Organism: Rothia aeria F0474. Proteins placed by automatic annotation (unreviewed entries).

Other members. Genes: HMPREF1324_0533 (I0UT36)

Pathway: dTDP-L-rhamnose biosynthesis (carbohydrate biosynthesis) in Rothia aeria F0474.
